ammonia assimilation cycle I

Organism: Elaeis guineensis
Source: OilpalmCyc enzyme list, placed on PMN pathways by enzyme name (computationally predicted pathway/genome database)

Reactions in order:
[L-glutamine biosynthesis I]
1. ammonium + L-glutamate + ATP => H+ + L-glutamine + ADP + phosphate (EC 6.3.1.2; GLUTAMINESYN-RXN)
   enzyme: glutamine synthetase, encoded by p5.00_sc00103_p0059, p5.00_sc00108_p0043, p5.00_sc00058_p0071, p5.00_sc00140_p0052, p5.00_sc00017_p0082, p5.00_sc00001_p0655, p5.00_sc00004_p0350, p5.00_sc01250_p0001
[L-glutamate biosynthesis IV]
2. L-glutamine + 2-oxoglutarate + NADH + H+ => 2 L-glutamate + NAD+ (EC 1.4.1.14; GLUTAMATE-SYNTHASE-NADH-RXN)
   enzyme: glutamate synthase, encoded by p5.00_sc00126_p0025, p5.00_sc00001_p0300

Genes (10): p5.00_sc00103_p0059, p5.00_sc00108_p0043, p5.00_sc00058_p0071, p5.00_sc00140_p0052, p5.00_sc00017_p0082, p5.00_sc00001_p0655, p5.00_sc00004_p0350, p5.00_sc01250_p0001, p5.00_sc00126_p0025, p5.00_sc00001_p0300

Identifier: PWY-6963
Synonyms: GS/GOGAT pathway
Pathway class: Ammonia Assimilation
Part of: superpathway of ammonia assimilation (plants)
Sub-pathways: L-glutamine biosynthesis I; L-glutamate biosynthesis IV
Evidence in the reference record: computational

Summary (from the reference record of this pathway):
The primary nitrogen assimilation routes in photosynthetic eukaryotes and prokaryotes are nitrogen fixation, nitrate assimilation, and ammonia assimilation. Ammonia is liberated by photorespiration, protein and amino acid metabolism, and the breakdown of nitrogen transport compounds. The rate of ammonia generation during photorespiration is about 10 times the rate of nitrate assimilation. The ammonia released from photorespiration is immediately re-assimilated via the ammonia assimilation cycle. The net result of this cycle is the conversion of one molecule of ammonia to one molecule of glutamate at the expense of one ATP molecule. The pathway includes two steps catalyzed by glutamine synthetase (GS) and glutamate synthase (also known as glutamine oxoglutarate aminotansferase or GOGAT), and thus is often referred to as the GS/GOGAT pathway. Two types of GOGAT are known in photosynthetic organisms - NADH-dependent, and ferredoxin-dependent. NADH-GOGAT is found in the nucleus of vascular plants, fungi, and diatoms. The ferredoxin-dependent enzyme is only found in Cyanobacteria and photosynthetic eukaryotes (see ammonia assimilation cycle II). An NADPH-dependent version of GOGAT is found in non-photosynthetic bacteria and archaea (see ammonia assimilation cycle III).
